trans-lycopene biosynthesis II (oxygenic phototrophs and green sulfur bacteria)

Organism: Theobroma cacao
Source: CocoaCyc enzyme list, placed on PMN pathways by enzyme name (computationally predicted pathway/genome database)

Reactions in order:
1. 2 geranylgeranyl diphosphate => prephytoene diphosphate + diphosphate (EC 2.5.1.32; 2.5.1.32-RXN)
   no enzyme is linked to this step in the database
2. prephytoene diphosphate => 15-cis-phytoene + diphosphate (EC 2.5.1.32; RXNARA-8002)
   no enzyme is linked to this step in the database
3. 15-cis-phytoene + a plastoquinone => 15,9'-di-cis-phytofluene + a plastoquinol (RXN-12243)
   enzyme: 15-cis-phytoene desaturase, encoded by Thecc.02G056000
   enzyme: 15-cis phytoene desaturase, encoded by Thecc.04G190000, Thecc.02G143600
4. 15,9'-di-cis-phytofluene + a plastoquinone => 9,15,9'-tri-cis-ζ-carotene + a plastoquinol (RXN-12244)
   enzyme: 15-cis-phytoene desaturase, encoded by Thecc.02G056000
   enzyme: 15-cis phytoene desaturase, encoded by Thecc.04G190000, Thecc.02G143600
5. 9,15,9'-tri-cis-ζ-carotene <=> 9,9'-di-cis-ζ-carotene (EC 5.2.1.12; RXN-11354; spontaneous)
   enzyme: zeta-carotene isomerase, encoded by Thecc.08G146500
6. 9,9'-di-cis-ζ-carotene + an electron-transfer quinone => 7,9,9'-cis-neurosporene + an electron-transfer quinol (RXN-11356)
   no enzyme is linked to this step in the database
7. 7,9,9'-cis-neurosporene + an electron-transfer quinone => prolycopene + an electron-transfer quinol (RXN-11357)
   no enzyme is linked to this step in the database
8. prolycopene => all-trans-lycopene (EC 5.2.1.13; RXN-8042)
   enzyme: prolycopene isomerase, encoded by Thecc.02G017000, Thecc.05G109900

Genes (6): Thecc.02G056000, Thecc.04G190000, Thecc.02G143600, Thecc.08G146500, Thecc.02G017000, Thecc.05G109900

Identifier: PWY-6475
Pathway class: Lycopene Biosynthesis
Part of: superpathway of carotenoid biosynthesis in plants
Linked pathways: geranylgeranyl diphosphate -> geranylgeranyl diphosphate biosynthesis
Evidence in the reference record: computational

Summary (from the reference record of this pathway):
General Background all-trans-lycopene is a bright red carotenoid pigment and phytochemical found in many photosynthetic organisms. Its name is derived from the name of the tomato plant, Solanum lycopersicum, in which it is found in large amounts. all-trans-lycopene is an important intermediate in the biosynthesis of many carotenoids, which are responsible for pigmentation, photosynthesis, and photo-protection in plants, algae, and other photosynthetic organisms. About This Pathway The first committed step of carotenoid biosynthesis is that of the formation of 15-cis-phytoene from all-trans-geranyl-geranyl diphosphate. This conversion is in fact a two-step reaction catalyzed by the enzyme phytoene synthase. Bacteria and plants differ in their conversion of 15-cis-phytoene to all-trans-lycopene. This pathway describes the pathway found in plant and cyanobacteria, while the bacterial pathway is described in trans-lycopene biosynthesis I (bacteria). The first committed step of carotenoid biosynthesis is that of the formation of 15-cis-phytoene from all-trans-geranyl-geranyl diphosphate. This conversion is in fact a two-step reaction catalyzed by the enzyme phytoene synthase. In plants 15-cis-phytoene then undergoes a series of four desaturation reactions leading to the formation of all-trans-lycopene via 9,15,9'-tri-cis-ζ-carotene, 9,9'-di-cis-ζ-carotene and prolycopene. To catalyze this transofrmation, plants and cyanobacteria require two phylogenetically related desaturases and two isomerases, encoded by PDS, Z-ISO, ZDS and CRTISO. The first desaturase, phytoene desaturase (PDS), removes two hydrogens and introduces trans double bonds at 11 and 11', along with a cis bond at the 9 and 9' double bond positions, producing 9,15,9'-tri-cis-ζ-carotene which is isomerized at the 15-cis double bond to 9,9'-di-cis-ζ-carotene by ζ-carotene isomerase (Z-ISO). The downstream steps in the pathway are still under investigation. In one proposed route for all-trans-lycopene formation, the second desaturase, ζ-carotene desaturase (ZDS), removes two hydrogens and introduces cis double bonds at the 7 and 7' positions, leading to formation of conjugated cis double bonds at 7,9 and 7', 9'. Finally, the second isomerase, carotene isomerase (CRTISO), isomerizes the cis double bonds at 7,9 and 7', 9', producing all-trans-lycopene [PMID 18948076, 20335404]. The accumulation of prolycopene in tangerine tomato mutants [PMID 15557094], as well as the biochemical activities tested for CRTISO and ZDS support the existence of this branch of the pathway [PMID 18948076, 15557094]. However, in vitro enzymatic assays reveal that carotene isomerase (CRTISO) can also act directly on 7,9,9'-cis-neurosporene indicating that an isomerization of this intermediate might precede the second desaturation. If this is the case, then the following reaction from 9'-cis-neurosporene to 7',9'-cis-lycopene would be expected to be catalyzed by a ZDS enzyme. The final proposed step in this pathway has not been experimentally verified but researchers hypothesize that CRTISO would catalyze this alternate reaction that leads to the production of all-trans-lycopene [PMID 15557094]. Additional assays revealed that plants use oxidized plastoquinones as electron acceptors in the desaturation sequence. Further research will be required to determine whether different plant species use one or more of these alternative routes for producing all-trans-lycopene in vivo.
